ecMitoYeast_batch_w_carriers (mitoYeast-GEM): Nicotinate and nicotinamide metabolism
Organism: Saccharomyces cerevisiae S288C
45 reactions and 24 genes.

- CMP + H2O → pmet_r_0076 in the cytoplasm. 5'-nucleotidase (CMP) (arm), encoded by PHM8 [YER037W] or SDT1 [YGL224C].
- 3.3347e-07 holo_prot_P40025 + pmet_r_0076 → cytidine + phosphate in the cytoplasm. 5'-nucleotidase (CMP) (No1), encoded by PHM8 [YER037W].
- 3.3347e-07 holo_prot_P53078 + pmet_r_0076 → cytidine + phosphate in the cytoplasm. 5'-nucleotidase (CMP) (No2), encoded by SDT1 [YGL224C].
- H2O + IMP + 7.391e-07 holo_prot_Q99312 → inosine + phosphate in the cytoplasm. 5'-nucleotidase (IMP) (No1), encoded by ISN1 [YOR155C].
- inosine + phosphate + 2.3343e-06 holo_prot_Q05788 → alpha-D-ribose 1-phosphate(2-) + hypoxanthine in the cytoplasm. inosine phosphorylase (No1), encoded by PNP1 [YLR209C].
- alpha-D-ribose 1-phosphate(2-) + guanine + 1.7581e-06 holo_prot_Q05788 → guanosine + phosphate in the cytoplasm. guanosine phosphorylase (reversible) (No1), encoded by PNP1 [YLR209C].
- guanosine + phosphate + 4.7081e-06 holo_prot_Q05788 → alpha-D-ribose 1-phosphate(2-) + guanine in the cytoplasm. guanosine phosphorylase (No1), encoded by PNP1 [YLR209C].
- alpha-D-ribose 1-phosphate(2-) + hypoxanthine + 2.1872e-06 holo_prot_Q05788 → inosine + phosphate in the cytoplasm. inosine phosphorylase (reversible) (No1), encoded by PNP1 [YLR209C].
- H2O + UMP → pmet_r_0078 in the cytoplasm. 5'-nucleotidase (UMP) (arm), encoded by PHM8 [YER037W] or SDT1 [YGL224C].
- 3.3347e-07 holo_prot_P40025 + pmet_r_0078 → phosphate + uridine in the cytoplasm. 5'-nucleotidase (UMP) (No1), encoded by PHM8 [YER037W].
- H2O + uridine + 1.3889e-05 holo_prot_Q04179 → D-ribose + uracil in the cytoplasm. uridine hydrolase (No1), encoded by URH1 [YDR400W].
- 3.3347e-07 holo_prot_P53078 + pmet_r_0078 → phosphate + uridine in the cytoplasm. 5'-nucleotidase (UMP) (No2), encoded by SDT1 [YGL224C].
- H2O [peroxisome] + NAD [peroxisome] + 0.11111 holo_prot_P53164 [cytoplasm] → AMP [peroxisome] + 2 H+ [peroxisome] + NMN [peroxisome]. NAD diphosphatase (No1), encoded by NPY1 [YGL067W].
- ATP + NAD → pmet_r_0765 in the cytoplasm. NAD kinase (arm), encoded by YEF1 [YEL041W] or UTR1 [YJR049C].
- 0.00033069 holo_prot_P32622 + pmet_r_0765 → ADP + H+ + NADP(+) in the cytoplasm. NAD kinase (No1), encoded by YEF1 [YEL041W].
- H2O + NADP(+) + succinic semialdehyde + 0.000466012 holo_prot_P38067 → 2 H+ + NADPH + succinate in the cytoplasm. succinate-semialdehyde dehydrogenase (NADP) (No1), encoded by UGA2 [YBR006W].
- 0.00010365 holo_prot_P21373 + pmet_r_0765 → ADP + H+ + NADP(+) in the cytoplasm. NAD kinase (No2), encoded by UTR1 [YJR049C].
- ATP + NAD + 0.00033069 holo_prot_Q06892 → ADP + H+ + NADP(+) in the mitochondrion. NAD kinase (No1), encoded by POS5 [YPL188W].
- H2O + NAD → pmet_r_0767 in the nucleus. NAD nucleosidase nuclear (arm), encoded by SIR2 [YDL042C] or HST4 [YDR191W] or HST1 [YOL068C] or HST3 [YOR025W] or HST2 [YPL015C].
- 1.7253e-06 holo_prot_P06700 [cytoplasm] + pmet_r_0767 [nucleus] → ADP-ribose [nucleus] + H+ [nucleus] + nicotinamide [nucleus]. NAD nucleosidase nuclear (No1), encoded by SIR2 [YDL042C].
- 1.7253e-06 holo_prot_P53688 [cytoplasm] + pmet_r_0767 [nucleus] → ADP-ribose [nucleus] + H+ [nucleus] + nicotinamide [nucleus]. NAD nucleosidase nuclear (No2), encoded by HST4 [YDR191W].
- 1.7253e-06 holo_prot_P53685 [cytoplasm] + pmet_r_0767 [nucleus] → ADP-ribose [nucleus] + H+ [nucleus] + nicotinamide [nucleus]. NAD nucleosidase nuclear (No3), encoded by HST1 [YOL068C].
- 1.7253e-06 holo_prot_P53687 [cytoplasm] + pmet_r_0767 [nucleus] → ADP-ribose [nucleus] + H+ [nucleus] + nicotinamide [nucleus]. NAD nucleosidase nuclear (No4), encoded by HST3 [YOR025W].
- 1.7253e-06 holo_prot_P53686 [cytoplasm] + pmet_r_0767 [nucleus] → ADP-ribose [nucleus] + H+ [nucleus] + nicotinamide [nucleus]. NAD nucleosidase nuclear (No5), encoded by HST2 [YPL015C].
- ATP + NADH → pmet_r_0771 in the cytoplasm. NADH kinase (arm), encoded by YEF1 [YEL041W] or UTR1 [YJR049C].
- 1.7253e-05 holo_prot_P32622 + pmet_r_0771 → ADP + H+ + NADPH in the cytoplasm. NADH kinase (No1), encoded by YEF1 [YEL041W].
- 0.00010365 holo_prot_P21373 + pmet_r_0771 → ADP + H+ + NADPH in the cytoplasm. NADH kinase (No2), encoded by UTR1 [YJR049C].
- ATP + NADH + 1.7253e-05 holo_prot_Q06892 → ADP + H+ + NADPH in the mitochondrion. NADH kinase mitochondrial (No1), encoded by POS5 [YPL188W].
- ATP + H+ + NMN → pmet_r_0784 in the nucleus. nicotinamide-nucleotide adenylyltransferase (arm), encoded by NMA2 [YGR010W] or NMA1 [YLR328W].
- 0.00011526 holo_prot_P53204 [cytoplasm] + pmet_r_0784 [nucleus] → diphosphate [nucleus] + NAD [nucleus]. nicotinamide-nucleotide adenylyltransferase (No1), encoded by NMA2 [YGR010W].
- 0.00011526 holo_prot_Q06178 [cytoplasm] + pmet_r_0784 [nucleus] → diphosphate [nucleus] + NAD [nucleus]. nicotinamide-nucleotide adenylyltransferase (No2), encoded by NMA1 [YLR328W].
- 2 H+ + PRPP + quinolinate + 4.6296e-05 holo_prot_P43619 → carbon dioxide + diphosphate + nicotinic acid D-ribonucleotide in the cytoplasm. nicotinate-nucleotide diphosphorylase (carboxylating) (No1), encoded by BNA6 [YFR047C].
- ATP + H+ + nicotinic acid D-ribonucleotide → pmet_r_0785 in the cytoplasm. nicotinate-nucleotide adenylyltransferase (arm), encoded by NMA2 [YGR010W] or NMA1 [YLR328W].
- 0.00011526 holo_prot_P53204 + pmet_r_0785 → deamido-NAD(+) + diphosphate in the cytoplasm. nicotinate-nucleotide adenylyltransferase (No1), encoded by NMA2 [YGR010W].
- ATP + deamido-NAD(+) + H2O + L-glutamine + 4.3403e-05 holo_prot_P38795 → AMP + diphosphate + H+ + L-glutamate + NAD in the cytoplasm. NAD synthase (No1), encoded by QNS1 [YHR074W].
- 0.00011526 holo_prot_Q06178 + pmet_r_0785 → deamido-NAD(+) + diphosphate in the cytoplasm. nicotinate-nucleotide adenylyltransferase (No2), encoded by NMA1 [YLR328W].
- nicotinamide ribose + phosphate + 4.9603e-06 holo_prot_Q04179 + 4.9603e-06 holo_prot_Q05788 + 4.9603e-06 holo_prot_Q07938 → alpha-D-ribose 1-phosphate(2-) + H+ + nicotinamide in the cytoplasm. purine-nucleoside phosphorylase (No1), encoded by URH1 [YDR400W] and MEU1 [YLR017W] and PNP1 [YLR209C].
- H2O + nicotinamide + 7.3099e-05 holo_prot_P53184 → ammonium + nicotinate in the cytoplasm. nicotinamidase (No1), encoded by PNC1 [YGL037C].
- H+ + nicotinate + PRPP + 0.0011111 holo_prot_P39683 → diphosphate + nicotinic acid D-ribonucleotide in the cytoplasm. NAPRtase (No1), encoded by NPT1 [YOR209C].
- ATP + nicotinamide ribose + 0.0001634 holo_prot_P53915 → ADP + H+ + NMN in the cytoplasm. ribosylnicotinamide kinase (No1), encoded by NRK1 [YNL129W].
- ATP + H+ + NMN → pmet_r_0783 in the cytoplasm. nicotinamide-nucleotide adenylyltransferase (arm), encoded by POF1 [YCL047C] or NMA1 [YLR328W].
- 0.00011526 holo_prot_P25576 + pmet_r_0783 → diphosphate + NAD in the cytoplasm. nicotinamide-nucleotide adenylyltransferase (No1), encoded by POF1 [YCL047C].
- 0.00011526 holo_prot_Q06178 + pmet_r_0783 → diphosphate + NAD in the cytoplasm. nicotinamide-nucleotide adenylyltransferase (No2), encoded by NMA1 [YLR328W].
- ATP [nucleus] + deamido-NAD(+) [nucleus] + H2O [nucleus] + L-glutamine [nucleus] + 4.3403e-05 holo_prot_P38795 [cytoplasm] → AMP [nucleus] + diphosphate [nucleus] + H+ [nucleus] + L-glutamate [nucleus] + NAD [nucleus]. NAD synthase (No1), encoded by QNS1 [YHR074W].
- AMP [nucleus] + diphosphate [nucleus] + H+ [nucleus] + L-glutamate [nucleus] + NAD [nucleus] + 4.3403e-05 holo_prot_P38795 [cytoplasm] → ATP [nucleus] + deamido-NAD(+) [nucleus] + H2O [nucleus] + L-glutamine [nucleus]. NAD synthase (reversible) (No1), encoded by QNS1 [YHR074W].

Genes: PHM8, SDT1, ISN1, NPY1, YEF1, UTR1, POS5, SIR2, HST4, HST1, HST3, HST2, QNS1, NPT1, PNC1, POF1, NMA1, NMA2, BNA6, URH1, MEU1, PNP1, NRK1, UGA2